# Predicted complex CAMSAP2-KIFC3-KIZ-MAP3K15 and others
Organism: Homo sapiens
Complex Portal accession: CPX-10991

Components:
1. SYCE3 (Synaptonemal complex central element protein 3, UniProt A1L190)
2. CAMSAP2 (Calmodulin-regulated spectrin-associated protein 2, UniProt Q08AD1)
3. KIZ (Centrosomal protein kizuna, UniProt Q2M2Z5)
4. MAP3K15 (Mitogen-activated protein kinase kinase kinase 15, UniProt Q6ZN16)
5. KIFC3 (Kinesin-like protein KIFC3, UniProt Q9BVG8)

hu.MAP: huMAP3_05912.1
Evidence: machine learning method evidence used in automatic assertion (ECO:0008004)